NADH dehydrogenase in Methanobacterium lacus AL-21

Genome GCF_000191585.1 (Euryarchaeota); 4 of 15 orthologous groups present.

- NuoG, NADH dehydrogenase/NADH:ubiquinone oxidoreductase 75 kD subunit (chain G) (COG1034; EC 7.1.1.2): METBO_RS02395 (WP_013644075.1, 58 aa)
- NuoI, Formate hydrogenlyase subunit 6/NADH:ubiquinone oxidoreductase 23 kD subunit (chain I) (COG1143; EC 7.1.1.2): METBO_RS01370 (WP_013643873.1, 453 aa), METBO_RS01375 (WP_013643874.1, 162 aa), METBO_RS01900 (WP_013643974.1, 412 aa), METBO_RS03270 (WP_013644244.1, 83 aa), METBO_RS06385 (WP_013644868.1, 342 aa), METBO_RS12390 (WP_013646066.1, 334 aa), METBO_RS12440 (WP_013646076.1, 76 aa), METBO_RS12445 (WP_013646077.1, 347 aa)
- NuoF, NADH:ubiquinone oxidoreductase, NADH-binding 51 kD subunit (chain F) (COG1894; EC 7.1.1.2): METBO_RS12470 (WP_013646082.1, 619 aa)
- NuoE, NADH:ubiquinone oxidoreductase 24 kD subunit (chain E) (COG1905; EC 7.1.1.2): METBO_RS12475 (WP_013646083.1, 158 aa)
Not found in this genome: NuoB (COG0377), NuoD (COG0649), NuoK (COG0713), NuoA (COG0838), NuoJ (COG0839), NuoC (COG0852), NuoH (COG1005), NuoN (COG1007), NuoM (COG1008), NuoL (COG1009), NDUFA12 (COG3761)
